Organism: Pyxidicoccus fallax. Proteins placed by automatic annotation (unreviewed entries).

Sub-pathway: (S)-malate from fumarate
Step 1 of 1: fumarate hydratase (EC 4.2.1.2). Genes: fumC (HG543_00965, A0A848L3E5)
  (S)-malate = fumarate + H2O [RHEA:12460]

Sub-pathway: isocitrate from oxaloacetate
Step 1 of 2: citrate synthase (unknown stereospecificity) (EC 2.3.3.16); citrate (Si)-synthase (EC 2.3.3.1). Genes: HG543_31065 (A0A848LN42)
  oxaloacetate + acetyl-CoA + H2O = citrate + CoA + H(+) [RHEA:16845]
Step 2 of 2: aconitate hydratase (EC 4.2.1.3); 2-methylisocitrate dehydratase (EC 4.2.1.99). Genes: acnA (HG543_22210, A0A848LIN3)
  citrate = D-threo-isocitrate [RHEA:10336]
  (2S,3R)-3-hydroxybutane-1,2,3-tricarboxylate = 2-methyl-cis-aconitate + H2O [RHEA:17941]

Sub-pathway: succinate from succinyl-CoA (ligase route)
Step 1 of 1: succinate--CoA ligase (ADP-forming) (EC 6.2.1.5); succinate--CoA ligase (GDP-forming) (EC 6.2.1.4). Genes: sucD (HG543_30405, A0A848LMR9), sucC (HG543_30410, A0A848LMW0)
  succinate + ATP + CoA = succinyl-CoA + ADP + phosphate [RHEA:17661]
  GTP + succinate + CoA = succinyl-CoA + GDP + phosphate [RHEA:22120]

Not placed at a step:
Other members. Genes: HG543_43335 (A0A848LV23), HG543_43245 (A0A848LVE5)

Pathway: tricarboxylic acid cycle (carbohydrate metabolism) in Pyxidicoccus fallax.
